Organism: Commensalibacter papalotli (ex Servin-Garciduenas et al. 2014). Proteins placed by automatic annotation (unreviewed entries).

Member: UDP-N-acetylglucosamine diphosphorylase (EC 2.7.7.23); glucosamine-1-phosphate N-acetyltransferase (EC 2.3.1.157). Genes: glmU (COMX_03095, W7E6G1)
  N-acetyl-alpha-D-glucosamine 1-phosphate + UTP + H(+) = UDP-N-acetyl-alpha-D-glucosamine + diphosphate [RHEA:13509]
  alpha-D-glucosamine 1-phosphate + acetyl-CoA = N-acetyl-alpha-D-glucosamine 1-phosphate + CoA + H(+) [RHEA:13725]
Member: UDP-3-O-(3-hydroxymyristoyl)glucosamine N-acyltransferase (EC 2.3.1.191). Genes: lpxD (COMX_04460, W7DNV6)
  a UDP-3-O-[(3R)-3-hydroxyacyl]-alpha-D-glucosamine + a (3R)-hydroxyacyl-[ACP] = a UDP-2-N,3-O-bis[(3R)-3-hydroxyacyl]-alpha-D-glucosamine + holo-[ACP] + H(+) [RHEA:53836]
Member: lipid-A-disaccharide synthase (EC 2.4.1.182). Genes: lpxB (COMX_02500, W7DMP0)
  a lipid X + a UDP-2-N,3-O-bis[(3R)-3-hydroxyacyl]-alpha-D-glucosamine = a lipid A disaccharide + UDP + H(+) [RHEA:67828]

Pathway: LPS lipid A biosynthesis (bacterial outer membrane biogenesis) in Commensalibacter papalotli (ex Servin-Garciduenas et al. 2014).
